UBTF
Organism: Homo sapiens

Predicted complexes listed under this subunit:
UBTF, TMPO [hu.MAP3]
UBTF, TMPO [hu.MAP3]